Spliceosome - Aedes albopictus (Asian tiger mosquito)
KEGG pathway aalb03040
Organism: Aedes albopictus (Asian tiger mosquito) (Eukaryotes > Animals > Insects > Diptera)
Derived from the reference map by orthology, which does not show that the pathway is active here.
Class: Genetic Information Processing > Transcription

Genes
* 115254407: U1 spliceosomal RNA [K14276]
* 115257913: U1 spliceosomal RNA [K14276]
* 115257914: U1 spliceosomal RNA [K14276]
* 115257915: U1 spliceosomal RNA [K14276]
* 115257916: U1 spliceosomal RNA [K14276]
* 115257917: U1 spliceosomal RNA [K14276]
* 115257918: U1 spliceosomal RNA [K14276]
* 115257919: U1 spliceosomal RNA [K14276]
* 115257920: U1 spliceosomal RNA [K14276]
* 115257921: U1 spliceosomal RNA [K14276]
* 115257922: U1 spliceosomal RNA [K14276]
* 115257923: U1 spliceosomal RNA [K14276]
* 115257924: U1 spliceosomal RNA [K14276]
* 115257925: U1 spliceosomal RNA [K14276]
* 115257926: U1 spliceosomal RNA [K14276]
* 115257927: U1 spliceosomal RNA [K14276]
* 115257928: U1 spliceosomal RNA [K14276]
* 115257929: U1 spliceosomal RNA [K14276]
* 115257930: U1 spliceosomal RNA [K14276]
* 115257932: U1 spliceosomal RNA [K14276]
* 115257933: U1 spliceosomal RNA [K14276]
* 115257934: U1 spliceosomal RNA [K14276]
* 115257935: U1 spliceosomal RNA [K14276]
* 115257936: U1 spliceosomal RNA [K14276]
* 115257937: U1 spliceosomal RNA [K14276]
* 115257938: U1 spliceosomal RNA [K14276]
* 115257939: U1 spliceosomal RNA [K14276]
* 115257940: U1 spliceosomal RNA [K14276]
* 115257941: U1 spliceosomal RNA [K14276]
* 115257942: U1 spliceosomal RNA [K14276]
* 115257943: U1 spliceosomal RNA [K14276]
* 115257945: U1 spliceosomal RNA [K14276]
* 115257946: U1 spliceosomal RNA [K14276]
* 115257947: U1 spliceosomal RNA [K14276]
* 115257954: U1 spliceosomal RNA [K14276]
* 115262256: U1 spliceosomal RNA [K14276]
* 115262257: U1 spliceosomal RNA [K14276]
* 115262833: U1 spliceosomal RNA [K14276]
* 115262834: U1 spliceosomal RNA [K14276]
* 115262835: U1 spliceosomal RNA [K14276]
* 115262836: U1 spliceosomal RNA [K14276]
* 115262837: U1 spliceosomal RNA [K14276]
* 115262838: U1 spliceosomal RNA [K14276]
* 115262839: U1 spliceosomal RNA [K14276]
* 115262844: U1 spliceosomal RNA [K14276]
* 115262845: U1 spliceosomal RNA [K14276]
* 115262846: U1 spliceosomal RNA [K14276]
* 115262847: U1 spliceosomal RNA [K14276]
* 115264048: U1 spliceosomal RNA [K14276]
* 115264049: U1 spliceosomal RNA [K14276]
* 115264050: U1 spliceosomal RNA [K14276]
* 115265894: U1 spliceosomal RNA [K14276]
* 115265896: U1 spliceosomal RNA [K14276]
* 115265897: U1 spliceosomal RNA [K14276]
* 115265898: U1 spliceosomal RNA [K14276]
* 115265899: U1 spliceosomal RNA [K14276]
* 115265900: U1 spliceosomal RNA [K14276]
* 115265901: U1 spliceosomal RNA [K14276]
* 115265902: U1 spliceosomal RNA [K14276]
* 115265904: U1 spliceosomal RNA [K14276]
* 115254361: U2 spliceosomal RNA [K14277]
* 115254362: U2 spliceosomal RNA [K14277]
* 115254415: U2 spliceosomal RNA [K14277]
* 115254419: U2 spliceosomal RNA [K14277]
* 115254473: U2 spliceosomal RNA [K14277]
* 115257950: U2 spliceosomal RNA [K14277]
* 115257951: U2 spliceosomal RNA [K14277]
* 115258114: U2 spliceosomal RNA [K14277]
* 115267251: U2 spliceosomal RNA [K14277]
* 115267252: U2 spliceosomal RNA [K14277]
* 115270829: U2 spliceosomal RNA [K14277]
* 115270830: U2 spliceosomal RNA [K14277]
* 115270831: U2 spliceosomal RNA [K14277]
* 115270832: U2 spliceosomal RNA [K14277]
* 115270833: U2 spliceosomal RNA [K14277]
* 115270834: U2 spliceosomal RNA [K14277]
* 115270835: U2 spliceosomal RNA [K14277]
* 115270836: U2 spliceosomal RNA [K14277]
* 115270837: U2 spliceosomal RNA [K14277]
* 115270839: U2 spliceosomal RNA [K14277]
* 115270840: U2 spliceosomal RNA [K14277]
* 115270841: U2 spliceosomal RNA [K14277]
* 115254408: U4 spliceosomal RNA [K14278]
* 115255685: U4 spliceosomal RNA [K14278]
* 115260779: U4 spliceosomal RNA [K14278]
* 115261662: U4 spliceosomal RNA [K14278]
* 115265905: U4 spliceosomal RNA [K14278]
* 115268398: U4 spliceosomal RNA [K14278]
* 115268399: U4 spliceosomal RNA [K14278]
* 115268406: U4 spliceosomal RNA [K14278]
* 115268407: U4 spliceosomal RNA [K14278]
* 115258950: U5 spliceosomal RNA [K14279]
* 115258951: U5 spliceosomal RNA [K14279]
* 115258952: U5 spliceosomal RNA [K14279]
* 115258953: U5 spliceosomal RNA [K14279]
* 115258954: U5 spliceosomal RNA [K14279]
* 115258957: U5 spliceosomal RNA [K14279]
* 115259913: U5 spliceosomal RNA [K14279]
* 115262425: U5 spliceosomal RNA [K14279]
* 115267683: U5 spliceosomal RNA [K14279]
* 115254373: U6 spliceosomal RNA [K14280]
* 115254387: U6 spliceosomal RNA [K14280]
* 115256132: U6 spliceosomal RNA [K14280]
* 115256133: U6 spliceosomal RNA [K14280]
* 115256134: U6 spliceosomal RNA [K14280]
* 115256135: U6 spliceosomal RNA [K14280]
* 115256136: U6 spliceosomal RNA [K14280]
* 115256137: U6 spliceosomal RNA [K14280]
* 115256909: U6 spliceosomal RNA [K14280]
* 115256937: U6 spliceosomal RNA [K14280]
* 115257177: U6 spliceosomal RNA [K14280]
* 115258168: U6 spliceosomal RNA [K14280]
* 115259925: U6 spliceosomal RNA [K14280]
* 115260780: U6 spliceosomal RNA [K14280]
* 115262258: U6 spliceosomal RNA [K14280]
* 115262840: U6 spliceosomal RNA [K14280]
* 115262974: U6 spliceosomal RNA [K14280]
* 115264371: U6 spliceosomal RNA [K14280]
* 115264900: U6 spliceosomal RNA [K14280]
* 115265908: U6 spliceosomal RNA [K14280]
* 115266698: U6 spliceosomal RNA [K14280]
* 115267098: U6 spliceosomal RNA [K14280]
* 115267099: U6 spliceosomal RNA [K14280]
* 115267253: U6 spliceosomal RNA [K14280]
* 115268400: U6 spliceosomal RNA [K14280]
* 115268401: U6 spliceosomal RNA [K14280]
* 115268402: U6 spliceosomal RNA [K14280]
* 115268403: U6 spliceosomal RNA [K14280]
* 115268750: U6 spliceosomal RNA [K14280]
* 115269157: U6 spliceosomal RNA [K14280]
* 115270846: U6 spliceosomal RNA [K14280]
* 115271098: U6 spliceosomal RNA [K14280]
* 115271099: U6 spliceosomal RNA [K14280]
* SF1 (109431125): splicing factor 1-like [K13095]
* 115256842: splicing factor 1-like [K13095]
* 109397301: splicing factor U2af 38 kDa subunit-like [K12836]
* 109423202: splicing factor U2af 38 kDa subunit-like [K12836]
* U2af38 (115257160): splicing factor U2af 38 kDa subunit-like [K12836]
* 109408464: LOW QUALITY PROTEIN: splicing factor U2AF 50 kDa subunit-like [K12837]
* 109419336: LOW QUALITY PROTEIN: splicing factor U2AF 50 kDa subunit [K12837]
* 109420326: splicing factor U2AF 50 kDa subunit-like [K12837]
* 115254246: splicing factor U2AF 50 kDa subunit-like [K12837]
* Prp5 (109401542): probable ATP-dependent RNA helicase DDX46 [K12811; EC 5.6.2.7]
* 109402884: probable ATP-dependent RNA helicase DDX46 [K12811; EC 5.6.2.7]
* 115254134: probable ATP-dependent RNA helicase DDX46 isoform X1 [K12811; EC 5.6.2.7]
* Hel25E (109421659): ATP-dependent RNA helicase WM6 [K12812; EC 5.6.2.7]
* 109408119: probable ATP-dependent RNA helicase DDX23 [K12858; EC 5.6.2.7]
* l(3)72Ab (109410438): putative U5 small nuclear ribonucleoprotein 200 kDa helicase [K12854; EC 5.6.2.6]
* 115265216: putative U5 small nuclear ribonucleoprotein 200 kDa helicase [K12854; EC 5.6.2.6]
* 109405380: 116 kDa U5 small nuclear ribonucleoprotein component-like [K12852]
* 109431065: LOW QUALITY PROTEIN: 116 kDa U5 small nuclear ribonucleoprotein component-like [K12852]
* 109404796: pre-mRNA-splicing factor ATP-dependent RNA helicase DHX16-like [K12813; EC 5.6.2.6]
* l(2)37Cb (109423883): pre-mRNA-splicing factor ATP-dependent RNA helicase DHX16-like [K12813; EC 5.6.2.6]
* 109418294: G-patch domain and KOW motifs-containing protein-like [K13101]
* 109428072: G-patch domain and KOW motifs-containing protein [K13101]
* 115269019: U1 small nuclear ribonucleoprotein 70 kDa-like [K13101]
* 109409312: LOW QUALITY PROTEIN: pre-mRNA-splicing factor CWC25 homolog [K28450]
* 109419116: LOW QUALITY PROTEIN: pre-mRNA-splicing factor CWC25 homolog [K28450]
* 115258678: pre-mRNA-splicing factor CWC25 homolog [K28450]
* 109410636: splicing factor YJU2 [K28527]
* l(1)G0007 (109427706): pre-mRNA-splicing factor ATP-dependent RNA helicase PRP16 [K12815; EC 5.6.2.6]
* 109412998: LOW QUALITY PROTEIN: pre-mRNA-processing factor 17 [K12816]
* 115267232: pre-mRNA-processing factor 17-like [K12816]
* Prp18 (109397239): pre-mRNA-splicing factor 18-like [K12817]
* 109422175: LOW QUALITY PROTEIN: pre-mRNA-splicing factor Slu7 [K12819]
* Slu7 (109428465): pre-mRNA-splicing factor Slu7-like [K12819]
* 109400663: ATP-dependent RNA helicase DHX8 [K12818; EC 5.6.2.6]
* pea (115270041): LOW QUALITY PROTEIN: ATP-dependent RNA helicase DHX8-like [K12818; EC 5.6.2.6]
* 109411981: putative pre-mRNA-splicing factor ATP-dependent RNA helicase PRP1 [K12820; EC 5.6.2.6]
* Dhx15 (109424554): putative pre-mRNA-splicing factor ATP-dependent RNA helicase PRP1 [K12820; EC 5.6.2.6]
* 109419110: small nuclear ribonucleoprotein-associated protein B-like [K11086]
* SmB (115258703): small nuclear ribonucleoprotein-associated protein B-like [K11086]
* SmD1 (109404947): probable small nuclear ribonucleoprotein Sm D1 [K11087]
* 109413507: probable small nuclear ribonucleoprotein Sm D1 [K11087]
* 115269681: LOW QUALITY PROTEIN: small nuclear ribonucleoprotein Sm D1-like [K11087]
* SmD2 (109399958): probable small nuclear ribonucleoprotein Sm D2 [K11096]
* 109414979: small nuclear ribonucleoprotein Sm D3 [K11088]
* SmD3 (109415142): small nuclear ribonucleoprotein Sm D3-like [K11088]
* 115254758: small nuclear ribonucleoprotein Sm D3-like [K11088]
* 115266635: small nuclear ribonucleoprotein Sm D3-like [K11088]
* 109415838: probable small nuclear ribonucleoprotein E [K11097]
* 109418778: probable small nuclear ribonucleoprotein E [K11097]
* 115254032: probable small nuclear ribonucleoprotein E [K11097]
* 115257589: probable small nuclear ribonucleoprotein E [K11097]
* SmF (109417287): small nuclear ribonucleoprotein F [K11098]
* SNRPG (109404483): probable small nuclear ribonucleoprotein G [K11099]
* 115261502: probable small nuclear ribonucleoprotein G [K11099]
* 109417799: U1 small nuclear ribonucleoprotein 70 kDa [K11093]
* 109426757: LOW QUALITY PROTEIN: U1 small nuclear ribonucleoprotein 70 kDa-like [K11093]
* 109405961: U1 small nuclear ribonucleoprotein
